L-methionine biosynthesis via de novo pathway in Acuticoccus sediminis

Class: Amino-acid biosynthesis. Proteins placed by automatic annotation (unreviewed entries).

Sub-pathway: L-homocysteine from O-succinyl-L-homoserine
Step 1 of 1. Genes: metZ (DLJ53_04330, A0A8B2NZU2)
  O-succinyl-L-homoserine + hydrogen sulfide = L-homocysteine + succinate [RHEA:27826]

Sub-pathway: L-homoserine from L-aspartate
Step 1 of 3: aspartate kinase (EC 2.7.2.4). Genes: DLJ53_06030 (A0A8B2P624)
  L-aspartate + ATP = 4-phospho-L-aspartate + ADP [RHEA:23776]
Step 2 of 3: aspartate-semialdehyde dehydrogenase (EC 1.2.1.11). Genes: asd (DLJ53_02650, A0A8B2P4B5)
  L-aspartate 4-semialdehyde + phosphate + NADP(+) = 4-phospho-L-aspartate + NADPH + H(+) [RHEA:24284]

Sub-pathway: L-methionine from L-homocysteine (MetH route)
Step 1 of 1: methionine synthase (EC 2.1.1.13). Genes: DLJ53_03585 (A0A8B2NW39)
  (6S)-5-methyl-5,6,7,8-tetrahydrofolate + L-homocysteine = (6S)-5,6,7,8-tetrahydrofolate + L-methionine [RHEA:11172]

Sub-pathway: O-acetyl-L-homoserine from L-homoserine
Step 1 of 1: homoserine O-acetyltransferase (EC 2.3.1.31). Genes: metXA (DLJ53_26105, A0A8B2NJW6)
  L-homoserine + acetyl-CoA = O-acetyl-L-homoserine + CoA [RHEA:13701]

Not placed at a step:
Other members. Genes: DLJ53_26420 (A0A8B2NNE3), DLJ53_03090 (A0A8B2NXT0)
